AGORA2 Coprococcus eutactus ERR1203946: genome-scale metabolic model of Coprococcus eutactus ERR1203946 (version 2.01)
AGORA2 reconstructs the metabolism of human-associated microbes: drafts from KBase/ModelSEED refined with the DEMETER pipeline (Heinken et al. 2023, PMID 36658342).

The model has 1029 reactions, 948 metabolites and 612 genes. Metabolites by compartment: cytosol 832, extracellular space 116.

Subsystems (reactions, genes):
- Glycerophospholipid metabolism: 166, 18
- Exchange/demand reaction: 127, 113
- Transport, extracellular: 112, 87
- Fatty acid synthesis: 98, 12
- Nucleotide interconversion: 34, 21
- Glycolysis/gluconeogenesis: 28, 24
- Cell wall biosynthesis: 28, 24
- Valine, leucine, and isoleucine metabolism: 24, 16
- Folate metabolism: 20, 16
- Peptide metabolism: 18, 4
- Pyruvate metabolism: 17, 19
- Starch and sucrose metabolism: 17, 13
- Plant polysaccharide degradation: 16, 9
- Methionine and cysteine metabolism: 15, 16
- NAD metabolism: 15, 9
- Terpenoid backbone biosynthesis: 14, 9
- Ubiquinone and other terpenoid-quinone biosynthesis: 13, 0
- Arginine and proline metabolism: 12, 14
- Glycine, serine, alanine, and threonine metabolism: 12, 13
- Pyrimidine synthesis: 12, 18
- Vitamin B12 metabolism: 11, 2
- Purine synthesis: 11, 10
- Phenylalanine metabolism: 11, 11
- Aminosugar metabolism: 10, 12
- CoA synthesis: 10, 8
- Vitamin B2 metabolism: 10, 8
- Histidine metabolism: 10, 10
- Butanoate metabolism: 9, 5
- Tryptophan metabolism: 9, 8
- Fatty acid oxidation: 9, 6
- Thiamine metabolism: 9, 12
- Purine catabolism: 8, 5
- Pentose phosphate pathway: 8, 9
- Vitamin B6 metabolism: 7, 7
- Fructose and mannose metabolism: 7, 14
- Lysine metabolism: 6, 5
- Urea cycle: 6, 6
- Alanine and aspartate metabolism: 6, 7
- Pyrimidine catabolism: 6, 5
- Heme synthesis: 5, 4
- Citric acid cycle: 5, 6
- Galactose metabolism: 5, 8
- Glutamate metabolism: 5, 8
- Propanoate metabolism: 4, 6
- Nucleotide salvage pathway: 4, 3
- Reactions with no subsystem: 4, 7
- Cholesterol metabolism: 4, 3
- Unassigned: 4, 7
- Sulfur metabolism: 3, 5
- Nitrogen metabolism: 3, 1
- Glyoxylate and dicarboxylate metabolism: 3, 5
- Tyrosine metabolism: 3, 4
- Glutathione metabolism: 2, 4
- Biotin metabolism: 2, 2
- tRNA Charging: 2, 2
- Pentose and glucuronate interconversions: 1, 1
- Beta-alanine metabolism: 1, 1
- Benzoate degradation: 1, 1
- Lipopolysaccharide biosynthesis: 1, 1
- Tetrahydrobiopterin metabolism: 1, 1
- Biosynthesis of siderophore group nonribosomal peptides: 1, 1
- Oxidative phosphorylation: 1, 1
- Naphthalene degradation: 1, 1
- Nucleotide sugar metabolism: 1, 2
- ROS detoxification: 1, 2